Porphyrin metabolism - Candidatus Nitrosacidococcus tergens
KEGG pathway ntg00860
Organism: Candidatus Nitrosacidococcus tergens (Prokaryotes > Bacteria > other Gammaproteobacteria > Nitrosacidococcus)
The steps and any description are KEGG's general ones. This genome's genes are matched to them by orthology.
Only part of this genome's gene assignments is listed here.
Class: Metabolism > Metabolism of cofactors and vitamins

[Heme biosynthesis, plants and bacteria, glutamate => heme (module M00121, complete in this genome)]
Step 1: L-Glutamate => L-Glutamyl-tRNA(Glu). tRNA(Glu) + L-Glutamate + ATP <=> L-Glutamyl-tRNA(Glu) + Diphosphate + AMP (R05578, EC 6.1.1.17). Catalysed by glutamyl-tRNA synthetase: gltX (NSCAC_0085).
Step 2: L-Glutamyl-tRNA(Glu) => (S)-4-Amino-5-oxopentanoate. L-Glutamyl-tRNA(Glu) + NADPH + H+ <=> (S)-4-Amino-5-oxopentanoate + tRNA(Glu) + NADP+ (R04109, EC 1.2.1.70). Catalysed by glutamyl-tRNA reductase: hemA (NSCAC_1747).
Step 3: (S)-4-Amino-5-oxopentanoate => 5-Aminolevulinate. 5-Aminolevulinate <=> (S)-4-Amino-5-oxopentanoate (R02272, EC 5.4.3.8). Catalysed by glutamate-1-semialdehyde 2,1-aminomutase: hemL (NSCAC_1655).
Step 4: 5-Aminolevulinate => Porphobilinogen. 2 5-Aminolevulinate <=> Porphobilinogen + 2 H2O (R00036, EC 4.2.1.24). Catalysed by porphobilinogen synthase: hemB (NSCAC_0225).
Step 5: Porphobilinogen => Hydroxymethylbilane. 4 Porphobilinogen + H2O <=> Hydroxymethylbilane + 4 Ammonia (R00084, EC 2.5.1.61). Catalysed by hydroxymethylbilane synthase: hemC (NSCAC_1755).
Step 6: Hydroxymethylbilane => Uroporphyrinogen III. Reaction R03165.
Step 7: Uroporphyrinogen III => Coproporphyrinogen III. Uroporphyrinogen III <=> Coproporphyrinogen III + 4 CO2 (R03197, EC 4.1.1.37). Catalysed by uroporphyrinogen decarboxylase: hemE (NSCAC_1593).
Step 8: Coproporphyrinogen III => Protoporphyrinogen IX. Coproporphyrinogen III + Oxygen <=> Protoporphyrinogen IX + 2 CO2 + 2 H2O (R03220, EC 1.3.3.3). Catalysed by coproporphyrinogen III oxidase: hemF (NSCAC_0199).
Step 9: Protoporphyrinogen IX => Protoporphyrin. Reaction R03222 or R09489 or R12605.
Step 10: Protoporphyrin => Heme. Protoporphyrin + Fe2+ <=> Heme + 2 H+ (R00310, EC 4.98.1.1). Catalysed by protoporphyrin/coproporphyrin ferrochelatase: hemH (NSCAC_1158).

[Siroheme biosynthesis, glutamyl-tRNA => siroheme (module M00846, partly present)]
Step 1: L-Glutamyl-tRNA(Glu) => (S)-4-Amino-5-oxopentanoate. Reaction R04109 (hemA), as in step 2 of module M00121.
Step 2: (S)-4-Amino-5-oxopentanoate => 5-Aminolevulinate. Reaction R02272 (hemL), as in step 3 of module M00121.
Step 3: 5-Aminolevulinate => Porphobilinogen. Reaction R00036 (hemB), as in step 4 of module M00121.
Step 4: Porphobilinogen => Hydroxymethylbilane. Reaction R00084 (hemC), as in step 5 of module M00121.
Step 5: Hydroxymethylbilane => Uroporphyrinogen III. Reaction R03165.
Step 6: Uroporphyrinogen III => Precorrin 2. 2 S-Adenosyl-L-methionine + Uroporphyrinogen III <=> 2 S-Adenosyl-L-homocysteine + Precorrin 2 (R03194, EC 2.1.1.107). Catalysed by uroporphyrin-III C-methyltransferase / precorrin-2 dehydrogenase / sirohydrochlorin ferrochelatase: cysG (NSCAC_0801).
Step 7: Precorrin 2 => Sirohydrochlorin. Precorrin 2 + NAD+ <=> Sirohydrochlorin + NADH + H+ (R03947, EC 1.3.1.76). Catalysed by uroporphyrin-III C-methyltransferase / precorrin-2 dehydrogenase / sirohydrochlorin ferrochelatase: cysG.
Step 8: Sirohydrochlorin => Siroheme. Siroheme + 2 H+ <=> Fe2+ + Sirohydrochlorin (R02864, EC 4.99.1.4). Catalysed by uroporphyrin-III C-methyltransferase / precorrin-2 dehydrogenase / sirohydrochlorin ferrochelatase: cysG.

[Further reactions]
* Coproporphyrin III => Fe-coproporphyrin III. Fe-coproporphyrin III + 2 H+ <=> Coproporphyrin III + Fe2+ (R11329, EC 4.99.1.9). Catalysed by protoporphyrin/coproporphyrin ferrochelatase: hemH.
* Uroporphyrinogen I => Coproporphyrinogen I. Uroporphyrinogen I <=> Coproporphyrinogen I + 4 CO2 (R04972, EC 4.1.1.37). Catalysed by uroporphyrinogen decarboxylase: hemE.
* Fe2+ => Fe3+. Oxygen + 4 Fe2+ + 4 H+ <=> 4 Fe3+ + 2 H2O (R00078, EC 1.16.3.1). Catalysed by bacterioferritin: bfr (NSCAC_0731).
* Heme => Heme O. Heme + H2O + trans,trans-Farnesyl diphosphate <=> Heme O + Diphosphate (R07411, EC 2.5.1.141). Catalysed by heme o synthase: ctaB (NSCAC_1713).
* Heme O => Heme A. Heme O + H2O + 2 Acceptor <=> Heme A + 2 Reduced acceptor (R07412, EC 1.17.99.9). Catalysed by heme a synthase: ctaA (NSCAC_1714).

[Modules complete in this genome]
* Heme biosynthesis, plants and bacteria, glutamate => heme (M00121)
